A KEGG organism pathway
Organism: Engelhardtia mirabilis (Prokaryotes > Bacteria > Planctomycetota > Engelhardtia)
The steps and any description are KEGG's general ones. This genome's genes are matched to them by orthology.
Only part of this genome's gene assignments is listed here.

[Reactions]
- Propanoyl-CoA <=> Propenoyl-CoA. Electron-transferring flavoprotein + Propanoyl-CoA <=> Reduced electron-transferring flavoprotein + Propenoyl-CoA (R04432, EC 1.3.8.1). Catalysed by butyryl-CoA dehydrogenase: acdA_1 (Pla133_16080), acdA_2 (Pla133_16100).
- Propenoyl-CoA <=> 3-Hydroxypropionyl-CoA. 3-Hydroxypropionyl-CoA <=> Propenoyl-CoA + H2O (R03045, EC 4.2.1.17). Catalysed by 3-hydroxyacyl-CoA dehydrogenase / enoyl-CoA hydratase / 3-hydroxybutyryl-CoA epimerase: fadJ (Pla133_40800).
- Propanoyl-CoA => (S)-Methylmalonyl-CoA. ATP + Propanoyl-CoA + HCO3- <=> ADP + Orthophosphate + (S)-Methylmalonyl-CoA (R01859, EC 6.4.1.3). Catalysed by propionyl-CoA carboxylase beta subunit: accD5 (Pla133_40950).
- (R)-Methylmalonyl-CoA <=> Succinyl-CoA (R00833, EC 5.4.99.2). Catalysed by methylmalonyl-CoA mutase: mutB_1 (Pla133_26720), mutA (Pla133_26730).
- Oxaloacetate + Propanoyl-CoA <=> 2-Methylcitrate. 2-Methylcitrate + CoA <=> Propanoyl-CoA + Oxaloacetate + H2O (R00931, EC 2.3.3.5). Catalysed by 2-methylcitrate synthase: gltA_3 (Pla133_30330).
- (Z)-But-2-ene-1,2,3-tricarboxylate <=> (2S,3R)-3-Hydroxybutane-1,2,3-tricarboxylate. (2S,3R)-3-Hydroxybutane-1,2,3-tricarboxylate <=> (Z)-But-2-ene-1,2,3-tricarboxylate + H2O (R04425, EC 4.2.1.99). Catalysed by aconitate hydratase A / 2-methylisocitrate dehydratase: acoA (Pla133_15900).
- (2S,3R)-3-Hydroxybutane-1,2,3-tricarboxylate <=> Succinate. (2S,3R)-3-Hydroxybutane-1,2,3-tricarboxylate <=> Pyruvate + Succinate (R00409, EC 4.1.3.30). Catalysed by isocitrate/methylisocitrate lyase: icl (Pla133_42900).
- Propanoyl-CoA <=> Propionyladenylate. Propionyladenylate + CoA <=> AMP + Propanoyl-CoA (R00926, EC 6.2.1.1). Catalysed by acetyl-CoA synthetase: acsA (Pla133_05740).
- Propionyladenylate <=> Propanoate. ATP + Propanoate <=> Diphosphate + Propionyladenylate (R01354, EC 6.2.1.1). Catalysed by acetyl-CoA synthetase: acsA.
- Propanoyl phosphate <=> Propanoyl-CoA. Propanoyl-CoA + Orthophosphate <=> Propanoyl phosphate + CoA (R00921, EC 2.3.1.8). Catalysed by phosphate acetyltransferase: eutD (Pla133_44850).
- Thiamin diphosphate + 2-Oxobutanoate => 2-(alpha-Hydroxypropyl)thiamine diphosphate. 2-Oxobutanoate + Thiamin diphosphate <=> 2-(alpha-Hydroxypropyl)thiamine diphosphate + CO2 (R10996, EC 1.2.4.4). Catalysed by 2-oxoisovalerate dehydrogenase E1 component subunit alpha: Pla133_47120; 2-oxoisovalerate dehydrogenase E1 component: bfmBAB (Pla133_46630).
- 2-(alpha-Hydroxypropyl)thiamine diphosphate + Enzyme N6-(lipoyl)lysine <=> Enzyme N6-(S-propyldihydrolipoyl)lysine + Thiamin diphosphate (R10997, EC 1.2.4.4). Catalysed by 2-oxoisovalerate dehydrogenase E1 component subunit alpha: Pla133_47120; 2-oxoisovalerate dehydrogenase E1 component: bfmBAB.
- Enzyme N6-(dihydrolipoyl)lysine => Enzyme N6-(lipoyl)lysine. Enzyme N6-(dihydrolipoyl)lysine + NAD+ <=> Enzyme N6-(lipoyl)lysine + NADH + H+ (R07618, EC 1.8.1.4). Catalysed by dihydrolipoyl dehydrogenase: lpd (Pla133_12130), lpd3 (Pla133_21870), pdhD (Pla133_47070).
- Propanoate <=> Propanoyl phosphate. ATP + Propanoate <=> ADP + Propanoyl phosphate (R01353, EC 2.7.2.1). Catalysed by acetate kinase: pduW (Pla133_03300).
- Acetyl-CoA => Malonyl-CoA. ATP + Acetyl-CoA + HCO3- <=> ADP + Orthophosphate + Malonyl-CoA (R00742, EC 6.4.1.2). Catalysed by acetyl-CoA carboxylase, biotin carboxylase subunit: accC_1 (Pla133_24940), accC_3 (Pla133_42330); acetyl-CoA carboxylase carboxyl transferase subunit beta: accD (Pla133_23080); acetyl-CoA carboxylase biotin carboxyl carrier protein: accB_1 (Pla133_24930), accB_2 (Pla133_42350).
- Succinate <=> Succinyl-CoA. ATP + Succinate + CoA <=> ADP + Orthophosphate + Succinyl-CoA (R00405, EC 6.2.1.5). Catalysed by succinyl-CoA synthetase alpha subunit: sucD (Pla133_22560); succinyl-CoA synthetase beta subunit: sucC (Pla133_22550).

The pathway described above: Propanoate metabolism - Engelhardtia mirabilis
KEGG pathway pbap00640
Class: Metabolism > Carbohydrate metabolism
